Pathway: Polycomb repressive complex - Gossypium hirsutum (upland cotton)
KEGG pathway ghi03083
Organism: Gossypium hirsutum (upland cotton) (Eukaryotes > Plants > Eudicots > Mallow family)
Projected from a reference pathway through KEGG orthologs, so not all of it need apply to this organism.
Class: Genetic Information Processing > Chromosome

## Genes
  107909473: SKP1-like protein 1B [K03094]
  107921953: SKP1-like protein 1A [K03094]
  107932479: SKP1-like protein 1A isoform X1 [K03094]
  107936972: SKP1-like protein 1A [K03094]
  107938152: SKP1-like protein 1B [K03094]
  107945066: SKP1-like protein 1A [K03094]
  107947149: SKP1-like protein 1A [K03094]
  107912198: casein kinase II subunit beta-2 isoform X1 [K03115]
  107923391: putative casein kinase II subunit beta-4 [K03115]
  107924805: casein kinase II subunit beta-2 isoform X1 [K03115]
  107906389: histone acetyltransferase HAC1 [K04498; EC 2.3.1.48]
  107908561: histone acetyltransferase HAC12-like [K04498; EC 2.3.1.48]
  107925130: histone acetyltransferase HAC1-like isoform X2 [K04498; EC 2.3.1.48]
  107930363: histone acetyltransferase HAC1-like isoform X1 [K04498; EC 2.3.1.48]
  107930471: histone acetyltransferase HAC12-like [K04498; EC 2.3.1.48]
  107934641: histone acetyltransferase HAC1 [K04498; EC 2.3.1.48]
  107962407: histone acetyltransferase HAC1-like [K04498; EC 2.3.1.48]
  121217688: histone acetyltransferase HAC1-like [K04498; EC 2.3.1.48]
  107886809: transcription factor-like protein DPB isoform X1 [K04683]
  107889593: transcription factor-like protein DPB isoform X1 [K04683]
  107891155: transcription factor-like protein DPB isoform X1 [K04683]
  107898828: transcription factor-like protein DPA [K04683]
  107905313: transcription factor-like protein DPB isoform X1 [K04683]
  107944004: transcription factor-like protein DPA isoform X1 [K04683]
  107886255: histone deacetylase 6 [K06067; EC 3.5.1.98]
  107894746: histone deacetylase 9 isoform X1 [K06067; EC 3.5.1.98]
  107900973: histone deacetylase 19 [K06067; EC 3.5.1.98]
  107908991: histone deacetylase 19 isoform X1 [K06067; EC 3.5.1.98]
  107928880: histone deacetylase 19 [K06067; EC 3.5.1.98]
  107949697: histone deacetylase 6 [K06067; EC 3.5.1.98]
  121214805: histone deacetylase 19 isoform X1 [K06067; EC 3.5.1.98]
  121220865: histone deacetylase 9-like isoform X1 [K06067; EC 3.5.1.98]
  107890309: ubiquitin-conjugating enzyme E2-17 kDa-like [K06689; EC 2.3.2.23]
  107890761: ubiquitin-conjugating enzyme E2 10 [K06689; EC 2.3.2.23]
  107895793: ubiquitin-conjugating enzyme E2-17 kDa [K06689; EC 2.3.2.23]
  107896847: ubiquitin-conjugating enzyme E2-17 kDa [K06689; EC 2.3.2.23]
  107903110: ubiquitin-conjugating enzyme E2 30-like isoform X2 [K06689; EC 2.3.2.23]
  107903813: ubiquitin-conjugating enzyme E2 28 [K06689; EC 2.3.2.23]
  107903823: ubiquitin-conjugating enzyme E2 28 [K06689; EC 2.3.2.23]
  107904474: ubiquitin-conjugating enzyme E2-17 kDa [K06689; EC 2.3.2.23]
  107904577: ubiquitin-conjugating enzyme E2 10 [K06689; EC 2.3.2.23]
  107909776: ubiquitin-conjugating enzyme E2 28-like [K06689; EC 2.3.2.23]
  107910068: ubiquitin-conjugating enzyme E2 10 [K06689; EC 2.3.2.23]
  107912836: ubiquitin-conjugating enzyme E2-17 kDa [K06689; EC 2.3.2.23]
  107914507: ubiquitin-conjugating enzyme E2-17 kDa isoform X1 [K06689; EC 2.3.2.23]
  107915600: ubiquitin-conjugating enzyme E2-17 kDa-like [K06689; EC 2.3.2.23]
  107915879: ubiquitin-conjugating enzyme E2 8 isoform X1 [K06689; EC 2.3.2.23]
  107916765: SUMO-conjugating enzyme UBC9-like isoform X1 [K06689; EC 2.3.2.23]
  107919804: ubiquitin-conjugating enzyme E2-17 kDa [K06689; EC 2.3.2.23]
  107920372: ubiquitin-conjugating enzyme E2 10 [K06689; EC 2.3.2.23]
  107922249: SUMO-conjugating enzyme UBC9-like [K06689; EC 2.3.2.23]
  107924563: ubiquitin-conjugating enzyme E2-17 kDa [K06689; EC 2.3.2.23]
  107924659: ubiquitin-conjugating enzyme E2 10 [K06689; EC 2.3.2.23]
  107924754: ubiquitin-conjugating enzyme E2 28 isoform X1 [K06689; EC 2.3.2.23]
  107926300: ubiquitin-conjugating enzyme E2-17 kDa [K06689; EC 2.3.2.23]
  107928596: ubiquitin-conjugating enzyme E2-17 kDa [K06689; EC 2.3.2.23]
  107930285: ubiquitin-conjugating enzyme E2 10-like [K06689; EC 2.3.2.23]
  107931087: ubiquitin-conjugating enzyme E2-17 kDa-like [K06689; EC 2.3.2.23]
  107932499: ubiquitin-conjugating enzyme E2 10-like [K06689; EC 2.3.2.23]
  107935987: ubiquitin-conjugating enzyme E2 28 [K06689; EC 2.3.2.23]
  107935991: ubiquitin-conjugating enzyme E2 28 [K06689; EC 2.3.2.23]
  107941836: ubiquitin-conjugating enzyme E2-17 kDa [K06689; EC 2.3.2.23]
  107942309: ubiquitin-conjugating enzyme E2 28 [K06689; EC 2.3.2.23]
  107945063: ubiquitin-conjugating enzyme E2 10 [K06689; EC 2.3.2.23]
  107947268: ubiquitin-conjugating enzyme E2 28 [K06689; EC 2.3.2.23]
  107950744: ubiquitin-conjugating enzyme E2-17 kDa [K06689; EC 2.3.2.23]
  107951155: ubiquitin-conjugating enzyme E2-17 kDa [K06689; EC 2.3.2.23]
  107961213: ubiquitin-conjugating enzyme E2 30-like [K06689; EC 2.3.2.23]
  107892147: probable UDP-N-acetylglucosamine--peptide N-acetylglucosaminyltransferase SEC isoform X1 [K09667; EC 2.4.1.255]
  107893178: probable UDP-N-acetylglucosamine--peptide N-acetylglucosaminyltransferase SEC isoform X1 [K09667; EC 2.4.1.255]
  107896973: probable UDP-N-acetylglucosamine--peptide N-acetylglucosaminyltransferase SEC isoform X1 [K09667; EC 2.4.1.255]
  107914766: probable UDP-N-acetylglucosamine--peptide N-acetylglucosaminyltransferase SEC [K09667; EC 2.4.1.255]
  107925648: probable UDP-N-acetylglucosamine--peptide N-acetylglucosaminyltransferase SPINDLY [K09667; EC 2.4.1.255]
  107928200: probable UDP-N-acetylglucosamine--peptide N-acetylglucosaminyltransferase SPINDLY [K09667; EC 2.4.1.255]
  107936788: probable UDP-N-acetylglucosamine--peptide N-acetylglucosaminyltransferase SPINDLY [K09667; EC 2.4.1.255]
  107936910: probable UDP-N-acetylglucosamine--peptide N-acetylglucosaminyltransferase SEC [K09667; EC 2.4.1.255]
  107951711: probable UDP-N-acetylglucosamine--peptide N-acetylglucosaminyltransferase SPINDLY [K09667; EC 2.4.1.255]
  107963096: probable UDP-N-acetylglucosamine--peptide N-acetylglucosaminyltransferase SEC isoform X1 [K09667; EC 2.4.1.255]
  107901798: putative E3 ubiquitin-protein ligase RING1a [K10695; EC 2.3.2.27]
  107934721: putative E3 ubiquitin-protein ligase RING1a isoform X2 [K10695; EC 2.3.2.27]
  107946176: putative E3 ubiquitin-protein ligase RING1a isoform X1 [K10695; EC 2.3.2.27]
  107961732: putative E3 ubiquitin-protein ligase RING1a isoform X1 [K10695; EC 2.3.2.27]
  107901112: LOW QUALITY PROTEIN: WD-40 repeat-containing protein MSI4 [K10752]
  107933622: WD-40 repeat-containing protein MSI4 [K10752]
  107936990: WD-40 repeat-containing protein MSI3 [K10752]
  107940563: histone-lysine N-methyltransferase EZA1 isoform X2 [K11430; EC 2.1.1.356]
  107945999: histone-lysine N-methyltransferase EZA1-like isoform X1 [K11430; EC 2.1.1.356]
  107895196: polycomb group protein FIE1 [K11462]
  107920781: polycomb group protein FIE1 [K11462]
  107904228: protein TRANSPARENT TESTA GLABRA 1 [K11805]
  107910594: WD repeat-containing protein LWD1 [K11805]
  107896257: ubiquitin C-terminal hydrolase 13 isoform X1 [K11838; EC 3.4.19.12]
  107899198: ubiquitin C-terminal hydrolase 12 isoform X1 [K11838; EC 3.4.19.12]
  107906657: ubiquitin C-terminal hydrolase 13 isoform X1 [K11838; EC 3.4.19.12]
  107915733: ubiquitin C-terminal hydrolase 13 isoform X1 [K11838; EC 3.4.19.12]
  107925641: ubiquitin C-terminal hydrolase 12 isoform X2 [K11838; EC 3.4.19.12]
  107941977: ubiquitin C-terminal hydrolase 13 isoform X1 [K11838; EC 3.4.19.12]
  107948514: ubiquitin C-terminal hydrolase 12-like [K11838; EC 3.4.19.12]
  107953139: ubiquitin C-terminal hydrolase 13 isoform X1 [K11838; EC 3.4.19.12]
  107959238: ubiquitin C-terminal hydrolase 12 [K11838; EC 3.4.19.12]
  121214020: ubiquitin C-terminal hydrolase 12-like [K11838; EC 3.4.19.12]
  107887234: ubiquitin carboxyl-terminal hydrolase 2-like [K11844; EC 3.4.19.12]
  107908467: ubiquitin carboxyl-terminal hydrolase 2-like [K11844; EC 3.4.19.12]
  107889440: uncharacterized protein LOC107889440 isoform X1 [K14827]
